Clusters of the STRING functional association network
Organism: Plasmodium vivax Sal-1
Each line gives the genes, then the name.

PVX_123105, PVX_085840, MED6, PVX_118105, PVX_118385, PVX_118630, PVX_089260, PVX_090110, PVX_099645, PVX_083330, PVX_088270, PVX_000645, PVX_000765, PVX_002725 -> Mixed, incl. Mediator complex, and Gap-filling DNA repair synthesis and ligation in GG-NER
PVX_123105, MED6, PVX_118630, PVX_089260, PVX_088270 -> Mediator complex, and Synthesis of Dolichyl-phosphate
PVX_085840, PVX_118105, PVX_118385, PVX_099645, PVX_000765 -> Mixed, incl. Replication protein A OB domain, and Nuclear transport factor 2 domain
PVX_122710, PVX_084255, PVX_085185, PVX_085375, PVX_085780, PVX_113650, PVX_116715, PVX_117170, PVX_117410, PVX_091865, PVX_091925, PVX_095350, PVX_095390, PVX_082470, PVX_079705, PVX_080125, PVX_097655, PVX_096265, PVX_096340 -> Mixed, incl. Small ribosomal subunit, and Translation elongation factor activity
PVX_084695, PVX_114930, PVX_091885, PVX_089540, PVX_101390, PVX_088215 -> HIT domain, and Mitochondrial transcription initiation
PVX_123585, PVX_085485, PVX_085730, PVX_085745, PVX_085790, PVX_114150, PVX_114385, PVX_115010, PVX_116575, PVX_117255, PVX_118570, PVX_118595, PVX_090905, PVX_091690, PVX_092340, PVX_089285, PVX_089415, PVX_094675, PVX_095145, PVX_095300, PVX_082360, PVX_082620, PVX_082770, PVX_100955, PVX_101090, PVX_079920, PVX_080325, PVX_080580, PVX_081325, PVX_000570, PVX_001830, PVX_209290, PVX_221290, PVX_087020, PVX_087055 -> Mixed, incl. Processing of Intronless Pre-mRNAs, and Zinc finger
PVX_123585, PVX_085485, PVX_085730, PVX_085745, PVX_085790, PVX_114150, PVX_114385, PVX_116575, PVX_117255, PVX_118570, PVX_090905, PVX_091690, PVX_092340, PVX_089285, PVX_089415, PVX_094675, PVX_095300, PVX_101090, PVX_079920, PVX_080580, PVX_081325, PVX_000570, PVX_001830, PVX_209290, PVX_221290, PVX_087020, PVX_087055 -> Processing of Intronless Pre-mRNAs, and Zinc finger
PVX_123585, PVX_085485, PVX_085745, PVX_085790, PVX_114150, PVX_114385, PVX_117255, PVX_090905, PVX_091690, PVX_092340, PVX_089285, PVX_089415, PVX_094675, PVX_095300, PVX_079920, PVX_080580, PVX_081325, PVX_000570, PVX_001830, PVX_221290, PVX_087020, PVX_087055 -> Processing of Intronless Pre-mRNAs, and Zinc finger
PVX_085485, PVX_085745, PVX_085790, PVX_114150, PVX_114385, PVX_091690, PVX_092340, PVX_089285, PVX_089415, PVX_079920, PVX_080580, PVX_081325, PVX_000570, PVX_221290, PVX_087020, PVX_087055 -> Processing of Intronless Pre-mRNAs, and YTH domain
PVX_085745, PVX_114385, PVX_092340, PVX_089415, PVX_080580, PVX_087020 -> Processing of Intronless Pre-mRNAs, and Zinc finger, CCHC-type
PVX_122710, PVX_084255, PVX_113650, PVX_116715, PVX_117170, PVX_117410, PVX_091865, PVX_091925, PVX_095350, PVX_095390, PVX_082470, PVX_079705, PVX_097655, PVX_096340 -> Mixed, incl. Small ribosomal subunit, and L28p-like
PVX_085485, PVX_114150, PVX_079920, PVX_081325, PVX_087055 -> Processing of Intronless Pre-mRNAs
PVX_122710, PVX_113650, PVX_116715, PVX_091925, PVX_095350, PVX_082470, PVX_079705, PVX_097655, PVX_096340 -> Mixed, incl. rRNA binding, and L28p-like
PVX_115010, PVX_095145, PVX_082360, PVX_082620, PVX_082770, PVX_100955 -> Mixed, incl. NudC N-terminal domain, and Negative regulation of nuclear division
PVX_117910, PVX_089300, PVX_082385, PVX_097795, PVX_097885 -> NAD+ binding, and Zinc finger C2H2-type
PVX_122155, PVX_122410, PVX_123165, PVX_084620, PVX_085750, PVX_086315, PVX_113585, PVX_114680, PVX_114685, PVX_115255, PVX_115365, PVX_115430, PVX_116925, PVX_117150, PVX_117435, PVX_118620, PVX_091315, PVX_091485, PVX_091585, PVX_092075, PVX_092125, PVX_092205, PVX_089640, PVX_089655, PVX_098830, PVX_099080, PVX_094615, PVX_094745, PVX_094790, PVX_095340, PVX_095380, PVX_082355, PVX_082835, PVX_101335, PVX_079850, PVX_079880, PVX_080330, PVX_081375, PVX_081630, PVX_081675, PVX_088035, PVX_088150, PVX_088170, PVX_088250, PVX_001075, PVX_119720, PVX_003730, PVX_001760, PVX_093555, PVX_111200, PVX_087115 -> Proteasome, and Proteasome assembly
PVX_122155, PVX_122410, PVX_123165, PVX_085750, PVX_086315, PVX_113585, PVX_114680, PVX_114685, PVX_115365, PVX_115430, PVX_116925, PVX_117150, PVX_118620, PVX_091485, PVX_092075, PVX_092125, PVX_089640, PVX_098830, PVX_099080, PVX_094615, PVX_094790, PVX_095340, PVX_095380, PVX_082355, PVX_082835, PVX_101335, PVX_079850, PVX_079880, PVX_080330, PVX_081375, PVX_081675, PVX_088035, PVX_088150, PVX_088170, PVX_088250, PVX_119720, PVX_003730, PVX_001760, PVX_093555, PVX_111200, PVX_087115 -> Proteasome
PVX_122155, PVX_122410, PVX_085750, PVX_086315, PVX_113585, PVX_114680, PVX_114685, PVX_115365, PVX_116925, PVX_117150, PVX_118620, PVX_091485, PVX_092075, PVX_092125, PVX_089640, PVX_098830, PVX_099080, PVX_094615, PVX_094790, PVX_095380, PVX_082355, PVX_082835, PVX_101335, PVX_079850, PVX_079880, PVX_080330, PVX_081375, PVX_081675, PVX_088150, PVX_088170, PVX_119720, PVX_003730, PVX_001760, PVX_093555, PVX_111200, PVX_087115 -> Proteasome
PVX_122155, PVX_122410, PVX_085750, PVX_086315, PVX_115365, PVX_117150, PVX_091485, PVX_092075, PVX_092125, PVX_089640, PVX_099080, PVX_094615, PVX_082835, PVX_101335, PVX_079880, PVX_088150, PVX_119720, PVX_003730, PVX_001760, PVX_093555, PVX_111200 -> Proteasome regulatory particle, and Motif in proteasome subunits, Int-6, Nip-1 and TRIP-15
PVX_122155, PVX_122410, PVX_085750, PVX_117150, PVX_092075, PVX_092125, PVX_089640, PVX_099080, PVX_094615, PVX_082835, PVX_101335, PVX_119720, PVX_003730, PVX_001760, PVX_111200 -> Proteasome regulatory particle, and Motif in proteasome subunits, Int-6, Nip-1 and TRIP-15
PVX_122410, PVX_092075, PVX_092125, PVX_082835, PVX_101335, PVX_119720, PVX_001760, PVX_111200 -> Proteasome component (PCI) domain, and Proteasome-activating activity
PVX_122155, PVX_085750, PVX_117150, PVX_089640, PVX_099080, PVX_094615, PVX_003730 -> Proteasome regulatory particle
PVX_113585, PVX_114680, PVX_114685, PVX_116925, PVX_118620, PVX_098830, PVX_094790, PVX_095380, PVX_082355, PVX_079850, PVX_080330, PVX_081375, PVX_081675, PVX_088170, PVX_087115 -> Proteasome core complex
PVX_114680, PVX_116925, PVX_118620, PVX_095380, PVX_082355, PVX_079850, PVX_080330, PVX_081375, PVX_088170 -> Proteasome core complex
PVX_084620, PVX_115255, PVX_117435, PVX_091315, PVX_092205, PVX_089655, PVX_081630 -> Ubiquitin domain, and Ubiquitin associated domain
PVX_123555, PVX_124045, PVX_086270, PVX_113435, PVX_114825, PVX_115195, PVX_090945, PVX_099585, PVX_097592, PVX_111390 -> Anaphase-promoting complex, and SCF ubiquitin ligase complex
PVX_123555, PVX_124045, PVX_086270, PVX_097592, PVX_111390 -> Anaphase-promoting complex
PVX_122475, PVX_122590, PVX_122595, PVX_123140, PVX_123220, PVX_123920, PVX_084235, PVX_084305, PVX_085805, PVX_113335, PVX_113480, PVX_113525, PVX_114590, PVX_114775, PVX_114795, PVX_114995, PVX_115310, PVX_091775, PVX_091780, PVX_092830, PVX_089035, PVX_089560, PVX_089745, PVX_099185, PVX_099465, PVX_095180, PVX_095270, PVX_095280, PVX_082590, PVX_083080, PVX_083175, PVX_083415, PVX_100635, PVX_100800, PVX_101160, PVX_101185, PVX_101245, PVX_079885, PVX_081215, PVX_087775, PVX_087910, PVX_097850, PVX_119315, PVX_119410, PVX_096105, PVX_111030, PVX_111445 -> Ubiquitin mediated proteolysis, and Protein modification by small protein conjugation
PVX_122475, PVX_122590, PVX_122595, PVX_123140, PVX_123220, PVX_123920, PVX_084235, PVX_085805, PVX_113335, PVX_113480, PVX_114590, PVX_114775, PVX_114795, PVX_114995, PVX_115310, PVX_091775, PVX_092830, PVX_089035, PVX_089560, PVX_089745, PVX_099185, PVX_099465, PVX_095180, PVX_095270, PVX_095280, PVX_082590, PVX_083080, PVX_083175, PVX_083415, PVX_100635, PVX_100800, PVX_101160, PVX_101185, PVX_101245, PVX_079885, PVX_087775, PVX_087910, PVX_097850, PVX_119410, PVX_096105, PVX_111030, PVX_111445 -> Ubiquitin mediated proteolysis, and Protein modification by small protein conjugation
PVX_123140, PVX_123920, PVX_084235, PVX_085805, PVX_113335, PVX_113480, PVX_114775, PVX_114795, PVX_114995, PVX_092830, PVX_089035, PVX_089745, PVX_099185, PVX_095270, PVX_082590, PVX_083175, PVX_100635, PVX_100800, PVX_079885, PVX_087775, PVX_087910, PVX_097850, PVX_119410, PVX_111030, PVX_111445 -> Ubiquitin-conjugating enzyme/RWD-like, and Protein sumoylation
PVX_123140, PVX_123920, PVX_084235, PVX_085805, PVX_113335, PVX_113480, PVX_114795, PVX_114995, PVX_089035, PVX_095270, PVX_082590, PVX_083175, PVX_100635, PVX_079885, PVX_087775, PVX_087910, PVX_119410, PVX_111030 -> Ubiquitin-conjugating enzyme E2, and Ubiquitin activating enzyme activity
PVX_123140, PVX_123920, PVX_084235, PVX_114795, PVX_089035, PVX_082590, PVX_100635, PVX_079885, PVX_087775, PVX_119410, PVX_111030 -> Ubiquitin-conjugating enzyme, active site, and Ubiquitin activating enzyme activity
PVX_123140, PVX_084235, PVX_089035, PVX_100635, PVX_087775 -> Mixed, incl. HULC complex, and U-box domain
PVX_092830, PVX_099185, PVX_100800, PVX_097850, PVX_111445 -> Protein sumoylation
PVX_122475, PVX_122590, PVX_122595, PVX_123220, PVX_114590, PVX_115310, PVX_091775, PVX_089560, PVX_099465, PVX_095280, PVX_083415, PVX_101160, PVX_101245 -> Protein neddylation, and cullin-RING ubiquitin ligase complex
PVX_122475, PVX_122595, PVX_114590, PVX_089560, PVX_099465, PVX_095280, PVX_083415, PVX_101160 -> Protein neddylation, and Cullin
PVX_123055, PVX_123970, PVX_124085, PVX_084520, PVX_085205, PVX_085355, PVX_085555, PVX_085775, PVX_085820, PVX_114095, PVX_114470, PVX_115125, PVX_117040, PVX_117865, PVX_118065, PVX_118100, PVX_118195, PVX_091825, PVX_092575, PVX_092880, PVX_099250, PVX_094870, PVX_095250, PVX_082850, PVX_082915, PVX_083350, PVX_080010, PVX_080100, PVX_088085, PVX_088120, PVX_000850, PVX_097945, PVX_119750, PVX_119810, PVX_003635, PVX_097025, PVX_111100, PVX_086980, PVX_087135 -> ABC-family proteins mediated transport, and Ubiquitin binding
PVX_123055, PVX_123970, PVX_085355, PVX_085555, PVX_085820, PVX_114095, PVX_114470, PVX_115125, PVX_117040, PVX_117865, PVX_118065, PVX_091825, PVX_092575, PVX_099250, PVX_082850, PVX_080010, PVX_088085, PVX_088120, PVX_000850, PVX_097945, PVX_119750, PVX_119810, PVX_003635, PVX_111100, PVX_086980, PVX_087135 -> Mixed, incl. ERAD pathway, and Hedgehog ligand biogenesis
PVX_123970, PVX_085555, PVX_114095, PVX_115125, PVX_091825, PVX_092575, PVX_099250, PVX_082850, PVX_080010, PVX_088085, PVX_088120, PVX_000850, PVX_097945, PVX_087135 -> Ubiquitin binding, and Ufd1-like, Nn domain
PVX_085555, PVX_114095, PVX_115125, PVX_091825, PVX_080010, PVX_088085, PVX_088120, PVX_097945 -> VCP-NPL4-UFD1 AAA ATPase complex, and Ubiquitin binding
